# Tryptophan metabolism - Corynebacterium choanae
KEGG pathway ccho00380
Organism: Corynebacterium choanae (Prokaryotes > Bacteria > Actinomycetota > Corynebacterium)
The steps and any description are KEGG's general ones. This genome's genes are matched to them by orthology.
Class: Metabolism > Amino acid metabolism

Reactions:
3-Hydroxyanthranilate => Cinnavalininate. 2 3-Hydroxyanthranilate + 4 Oxygen <=> Cinnavalininate + 2 Superoxide + 2 Hydrogen peroxide + 2 H+ (R02670, EC 1.11.1.6). Catalysed by catalase: katA (CCHOA_11060).
2-Oxoadipate => Glutaryl-CoA. 2-Oxoadipate + CoA + NAD+ <=> Glutaryl-CoA + CO2 + NADH + H+ (R01933, EC 1.2.1.-). Catalysed by dihydrolipoyl dehydrogenase: lpd (CCHOA_10720).
